MapMan bin: Chromatin organisation > chromatin structure
Species: Gossypium hirsutum
Database: MapMan bin assignment (PLAZA 5.0)
Identifier: 12.1
Parent bin: Chromatin organisation
Child terms with annotated genes: Chromatin organisation > chromatin structure > DNA wrapping (148); Chromatin organisation > chromatin structure > DNA bridging (9); Chromatin organisation > chromatin structure > DNA bending (29); Chromatin organisation > chromatin structure > structure modulation (11)

Chromatin organisation > chromatin structure > DNA wrapping (148):
- Gohir.1Z085000
- Gohir.1Z085100
- Gohir.1Z085200
- Gohir.1Z085201
- Gohir.1Z085202
- Gohir.1Z085302
- Gohir.1Z085401
- Gohir.1Z085402
- Gohir.1Z085501
- Gohir.1Z085601
- Gohir.1Z085602
- Gohir.1Z085702
- Gohir.1Z085802
- Gohir.1Z085902
- Gohir.A01G219600
- Gohir.A01G219700
- Gohir.A01G219800
- Gohir.A01G219900
- Gohir.A01G220700
- Gohir.A02G088400
- Gohir.A02G123700
- Gohir.A02G129500
- Gohir.A02G129600
- Gohir.A02G142000
- Gohir.A03G037100
- Gohir.A03G039100
- Gohir.A03G039450
- Gohir.A03G039900
- Gohir.A04G022800
- Gohir.A04G080000
- Gohir.A04G081700
- Gohir.A05G016900
- Gohir.A05G086500
- Gohir.A05G099100
- Gohir.A05G124400
- Gohir.A05G223800
- Gohir.A06G140200
- Gohir.A07G096000
- Gohir.A07G208100
- Gohir.A08G000117
- Gohir.A08G000125
- Gohir.A08G000165
- Gohir.A08G000169
- Gohir.A08G000173
- Gohir.A08G000185
- Gohir.A08G001100
- Gohir.A08G001200
- Gohir.A08G020300
- Gohir.A08G030600
- Gohir.A08G044400
- Gohir.A08G071500
- Gohir.A08G184200
- Gohir.A08G187600
- Gohir.A08G209000
- Gohir.A08G213000
- Gohir.A08G238700
- Gohir.A08G238800
- Gohir.A09G084700
- Gohir.A09G087600
- Gohir.A09G088100
- Gohir.A09G088200
- Gohir.A09G088400
- Gohir.A10G048900
- Gohir.A10G051000
- Gohir.A10G051100
- Gohir.A10G051200
- Gohir.A10G087300
- Gohir.A11G126300
- Gohir.A11G176900
- Gohir.A11G260400
- Gohir.A11G266600
- Gohir.A12G039550
- Gohir.A13G097800
- Gohir.A13G134000
- Gohir.A13G142000
- Gohir.A13G172300
- Gohir.A13G198200
- Gohir.A13G215900
- Gohir.A13G228000
- Gohir.A13G228500
- Gohir.A13G229500
- Gohir.D01G208700
- Gohir.D01G208800
- Gohir.D01G208900
- Gohir.D01G209700
- Gohir.D02G097600
- Gohir.D03G038800
- Gohir.D03G040300
- Gohir.D03G040400
- Gohir.D03G065900
- Gohir.D03G128200
- Gohir.D03G128700
- Gohir.D03G129300
- Gohir.D03G131200
- Gohir.D04G091748
- Gohir.D04G119300
- Gohir.D04G120300
- Gohir.D04G139500
- Gohir.D05G017800
- Gohir.D05G087800
- Gohir.D05G099000
- Gohir.D05G125400
- Gohir.D05G226600
- Gohir.D05G364700
- Gohir.D06G146600
- Gohir.D07G100400
- Gohir.D07G214100
- Gohir.D08G009700
- Gohir.D08G009800
- Gohir.D08G010600
- Gohir.D08G010700
- Gohir.D08G010800
- Gohir.D08G011000
- Gohir.D08G012000
- Gohir.D08G030900
- Gohir.D08G041700
- Gohir.D08G054100
- Gohir.D08G079700
- Gohir.D08G096650
- Gohir.D08G202700
- Gohir.D08G205900
- Gohir.D08G225900
- Gohir.D08G230000
- Gohir.D08G259400
- Gohir.D08G259500
- Gohir.D09G084600
- Gohir.D09G087500
- Gohir.D09G087900
- Gohir.D09G088000
- Gohir.D09G088101
- Gohir.D10G049500
- Gohir.D10G052700
- Gohir.D10G052800
- Gohir.D10G052900
- Gohir.D10G100901
- Gohir.D11G131900
- Gohir.D11G270700
- Gohir.D11G276900
- Gohir.D13G027601
- Gohir.D13G098000
- Gohir.D13G137500
- Gohir.D13G146700
- Gohir.D13G203700
- Gohir.D13G219600
- Gohir.D13G233600
- Gohir.D13G233900
- Gohir.D13G234100
- Gohir.D13G235100

Chromatin organisation > chromatin structure > DNA bridging (9):
- Gohir.A08G061200
- Gohir.A11G127900
- Gohir.A11G176800
- Gohir.A13G169300
- Gohir.D08G070500
- Gohir.D11G117000
- Gohir.D11G133800
- Gohir.D11G184700
- Gohir.D13G174801

Chromatin organisation > chromatin structure > DNA bending (29):
Gohir.A01G104100, Gohir.A01G227700, Gohir.A02G085400, Gohir.A03G094500, Gohir.A05G178400, Gohir.A05G182100, Gohir.A07G170978, Gohir.A09G164700, Gohir.A10G039400, Gohir.A10G124901, Gohir.A11G024000, Gohir.A11G224000, Gohir.A12G133000, Gohir.A13G015700, Gohir.A13G128500, Gohir.D01G089300, Gohir.D01G217500, Gohir.D02G101100, Gohir.D02G123900, Gohir.D05G181800, Gohir.D05G185100, Gohir.D07G177800, Gohir.D09G160300, Gohir.D10G040200, Gohir.D10G141600,
Gohir.D11G023700, Gohir.D12G136500, Gohir.D13G016800, Gohir.D13G131900

Chromatin organisation > chromatin structure > structure modulation (11):
- Gohir.A06G117600
- Gohir.A04G006100
- Gohir.D01G076480
- Gohir.A12G093425
- Gohir.D01G076440
- Gohir.D05G383400
- Gohir.D07G053100
- Gohir.A12G191300
- Gohir.A07G048900
- Gohir.D12G193400
- Gohir.A08G128550
